# LOC_Os02g51280 targets (part 3 of 3)

Organism: Oryza sativa Japonica Group
Source: PlantRegMap

Genes with the motif in their promoter, continued:
LOC_Os10g35320, LOC_Os10g03550, LOC_Os03g43860, LOC_Os01g11330, LOC_Os10g37899, LOC_Os04g42270, LOC_Os07g41694, LOC_Os02g24354, LOC_Os02g53210, LOC_Os08g05840, LOC_Os02g43890, LOC_Os10g05460, LOC_Os10g37960, LOC_Os08g12850, LOC_Os08g39380, LOC_Os07g44830, LOC_Os02g22290, LOC_Os07g05810, LOC_Os03g23150, LOC_Os12g18430, LOC_Os04g15800, LOC_Os02g57030, LOC_Os12g34970, LOC_Os03g14470, LOC_Os12g34190,
LOC_Os09g14910, LOC_Os10g17700, LOC_Os03g19080, LOC_Os07g26730, LOC_Os07g37010, LOC_Os05g45250, LOC_Os06g37130, LOC_Os02g26270, LOC_Os05g19370, LOC_Os08g22780, LOC_Os11g32380, LOC_Os12g22970, LOC_Os03g02890, LOC_Os05g41880, LOC_Os02g56010, LOC_Os05g40410, LOC_Os06g44970, LOC_Os02g33250, LOC_Os01g27820, LOC_Os05g49950, LOC_Os12g20360, LOC_Os05g35190, LOC_Os12g42560, LOC_Os08g04580, LOC_Os07g35335,
LOC_Os03g44159, LOC_Os03g08250, LOC_Os05g07250, LOC_Os02g47330, LOC_Os04g41140, LOC_Os06g33970, LOC_Os11g10540, LOC_Os08g07030, LOC_Os04g47020, LOC_Os02g43880, LOC_Os06g14890, LOC_Os03g56100, LOC_Os06g37010, LOC_Os02g04770, LOC_Os05g38780, LOC_Os07g44980, LOC_Os09g06690, LOC_Os11g01670, LOC_Os01g34610, BZIP39, LOC_Os05g32120, LOC_Os03g15400, LOC_Os03g47820, LOC_Os11g04590, LOC_Os08g38140,
LOC_Os07g16530, LOC_Os04g03860, LOC_Os07g07654, LOC_Os12g08760, LOC_Os01g68010, LOC_Os03g08620, LOC_Os01g22870, LOC_Os05g25520, LOC_Os10g29260, LOC_Os10g35380, LOC_Os05g08590, LOC_Os01g12480, LOC_Os09g37540, LOC_Os03g45344, LOC_Os01g67510, LOC_Os06g40440, LOC_Os07g43360, LOC_Os07g42390, LOC_Os03g31410, LOC_Os11g47494, LOC_Os04g14810, LOC_Os01g04324, LOC_Os03g60780, LOC_Os01g01940, LOC_Os09g02214,
LOC_Os01g68524, LOC_Os03g50644, LOC_Os03g12680, LOC_Os06g13330, LOC_Os05g32760, LOC_Os02g36160, LOC_Os03g19040, LOC_Os07g10250, LOC_Os01g10270, LOC_Os10g13360, LOC_Os03g18310, LOC_Os06g46700, LOC_Os02g35470, LOC_Os12g07500, LOC_Os08g42440, LOC_Os05g34780, LOC_Os07g09060, LOC_Os12g25210, LOC_Os06g24550, LOC_Os05g14194, LOC_Os10g08110, LOC_Os02g51040, LOC_Os05g34680, LOC_Os04g41000, LOC_Os05g07000,
LOC_Os04g12770, LOC_Os05g33700, LOC_Os05g35770, LOC_Os01g36120, LOC_Os11g08900, LOC_Os03g62220, LOC_Os03g60090, LOC_Os11g04580, LOC_Os04g29970, LOC_Os05g19900, LOC_Os03g42220, LOC_Os02g07380, LOC_Os04g24410, LOC_Os04g33700, LOC_Os11g47442, LOC_Os04g43824, LOC_Os07g13969, LOC_Os05g10920, LOC_Os04g32560, LOC_Os06g41650, LOC_Os05g49360, LOC_Os02g35300, LOC_Os03g32610, LOC_Os04g53670, LOC_Os04g52460,
LOC_Os03g19930, LOC_Os01g10690, LOC_Os03g63410, LOC_Os02g28860, LOC_Os05g51780, LOC_Os04g13710, LOC_Os03g06630, LOC_Os04g37710, LOC_Os04g28740, LOC_Os07g47130, LOC_Os05g37670, LOC_Os02g04100, LOC_Os07g09050, LOC_Os03g42410, LOC_Os08g23700, LOC_Os04g49130, LOC_Os01g34740, LOC_Os08g35050, LOC_Os03g06070, LOC_Os05g27670, LOC_Os01g08020, LOC_Os03g50780, LOC_Os11g05180, LOC_Os07g12480, LOC_Os03g33450,
LOC_Os06g35730, LOC_Os02g04550, LOC_Os01g57066, LOC_Os07g36610, LOC_Os04g45110, LOC_Os06g01480, LOC_Os05g31620, LOC_Os01g61220, LOC_Os09g21330, LOC_Os05g38480, LOC_Os03g52780, LOC_Os03g36460, LOC_Os03g35326, LOC_Os11g34130, LOC_Os03g62620, LOC_Os04g30170, LOC_Os05g50330, LOC_Os11g18970, LOC_Os02g06060, LOC_Os06g42824, LOC_Os10g24610, LOC_Os07g12790, LOC_Os04g33540, LOC_Os01g59170, LOC_Os06g44620,
LOC_Os07g28400, LOC_Os07g07820, LOC_Os05g24680, LOC_Os01g03930, LOC_Os03g10450, LOC_Os11g24570, LOC_Os09g06634, LOC_Os01g73310, LOC_Os05g11240, LOC_Os12g37620, LOC_Os04g59300, LOC_Os03g48490, LOC_Os07g01250, LOC_Os04g32490, LOC_Os05g16470, LOC_Os03g36380, LOC_Os09g36860, LOC_Os11g05020, LOC_Os03g57790, LOC_Os02g21870, LOC_Os12g39180, LOC_Os06g38050, LOC_Os01g52420, LOC_Os12g36420, LOC_Os08g39090,
LOC_Os07g42910, LOC_Os01g08700, LOC_Os05g24990, LOC_Os12g17310, LOC_Os05g45420, CCZ1, LOC_Os01g56930, LOC_Os06g25130, LOC_Os01g05260, LOC_Os07g40820, LOC_Os11g29220, LOC_Os02g29790, LOC_Os06g04660, LOC_Os01g62650, LOC_Os03g12570, LOC_Os01g01870, LOC_Os04g23170, LOC_Os03g49090, LOC_Os07g04650, LOC_Os04g40270, LPR1, LOC_Os02g52316, LOC_Os03g50430, LOC_Os02g43460, LOC_Os12g10730,
LOC_Os11g09910, LOC_Os02g41490, LOC_Os03g37950, LOC_Os05g12260, LOC_Os12g35710, LOC_Os08g02850, LOC_Os01g16100, LOC_Os05g25340, LOC_Os07g16840, LOC_Os05g04080, LOC_Os02g20030, LOC_Os05g40300, LOC_Os01g02890, LOC_Os06g17690, LOC_Os09g38400, LOC_Os10g22030, LOC_Os02g37109, LOC_Os04g02450, LOC_Os10g25260, LOC_Os08g22400, LOC_Os10g12548, LOC_Os06g13950, LOC_Os09g03230, LOC_Os06g13990, LOC_Os04g38920,
LOC_Os11g05960, LOC_Os10g31030, LOC_Os09g32560, LOC_Os08g42050, LOC_Os11g46150, LOC_Os04g24250, LOC_Os06g36500, LOC_Os03g40320, LOC_Os01g66130, LOC_Os05g38860, LOC_Os09g01680, LOC_Os01g60309, LOC_Os02g13320, LOC_Os06g51150, LOC_Os01g31820, LOC_Os11g41370, LOC_Os03g22830, LOC_Os12g32800, LOC_Os08g03280, LOC_Os06g02660, LOC_Os07g05060, LOC_Os09g17300, LOC_Os11g36070, LOC_Os03g47790, LOC_Os02g41470,
LOC_Os01g34600, LOC_Os08g36120, LOC_Os07g39580, LOC_Os01g53970, LOC_Os01g31920, LOC_Os08g01540, LOC_Os07g39630, LOC_Os09g11700, LOC_Os12g07850, LOC_Os01g23290, LOC_Os01g44220, LOC_Os08g08860, LOC_Os01g06600, LOC_Os07g40340, LOC_Os08g06480, LOC_Os07g15950, LOC_Os01g52780, LOC_Os01g08380, LOC_Os11g24120, LOC_Os01g42890, LOC_Os02g35750, LOC_Os04g14530, LOC_Os10g11640, LOC_Os08g16570, LOC_Os02g47040,
LOC_Os12g42090, LOC_Os11g08720, LOC_Os09g07630, LOC_Os04g47570, LOC_Os12g32530, LOC_Os05g05590, LOC_Os02g43230, LOC_Os06g11650, LOC_Os06g35900, LOC_Os02g49530, LOC_Os06g04410, LOC_Os10g06450, LOC_Os09g03670, LOC_Os11g36030, LOC_Os04g48980, LOC_Os10g31770, LOC_Os09g23595, LOC_Os08g22604, LOC_Os11g26030, LOC_Os07g05230, LOC_Os11g14030, LOC_Os10g29640, LOC_Os04g43700, LOC_Os04g15910, LOC_Os05g14710,
LOC_Os05g28800, LOC_Os01g67835, LOC_Os01g34680, LOC_Os02g49740, LOC_Os03g18390, LOC_Os05g08380, LOC_Os06g19050, LOC_Os06g17380, LOC_Os01g53330, LOC_Os08g19000, LOC_Os11g18890, LOC_Os09g25740, LOC_Os06g40160, LOC_Os01g54370, LOC_Os09g27120, LOC_Os08g43580, LOC_Os06g03520, LOC_Os08g04480, LOC_Os01g05490, LOC_Os03g43420, LOC_Os07g19520, LOC_Os10g03960, LOC_Os02g22780, LOC_Os12g32230, LOC_Os10g32010,
LOC_Os11g38280, LOC_Os06g16860, LOC_Os02g12720, LOC_Os07g02090, LOC_Os11g06040, LOC_Os05g28630, LOC_Os01g62820, LOC_Os02g04510, LOC_Os02g35740, LOC_Os11g07900, LOC_Os11g19480, LOC_Os01g28770, LOC_Os02g53340, LOC_Os02g12870, LOC_Os03g25640, LOC_Os04g12150, LOC_Os03g59774, LOC_Os01g68830, LOC_Os05g38070, LOC_Os07g33280, LOC_Os01g39850, LOC_Os12g06380, LOC_Os01g31380, LOC_Os07g24970, LOC_Os07g27860,
LOC_Os09g07360, LOC_Os08g30240, LOC_Os06g29830, LOC_Os08g03825, LOC_Os11g08980, LOC_Os10g41190, LOC_Os07g32280, LOC_Os04g22120, LOC_Os05g41320, LOC_Os07g27630, LOC_Os11g45710, LOC_Os03g56640, LOC_Os11g26900, LOC_Os09g03010, LOC_Os04g08160, LOC_Os08g38220, LOC_Os05g09160, LOC_Os05g48930, LOC_Os10g32730, LOC_Os10g41070, LOC_Os03g17840, LOC_Os12g35270, LOC_Os11g05930, LOC_Os06g41990, LOC_Os09g29680,
LOC_Os02g04730, LOC_Os12g13990, LOC_Os01g41720, LOC_Os12g42230, LOC_Os08g23500, LOC_Os07g01790, LOC_Os05g23460, LOC_Os06g23210, LOC_Os06g50170, LOC_Os12g39130, LOC_Os02g37830, LOC_Os12g14132, LOC_Os01g34614, LOC_Os05g10940, LOC_Os11g32360, LOC_Os10g28480, LOC_Os06g16110, LOC_Os05g19450, LOC_Os05g11470, LOC_Os10g01810, LOC_Os01g39590, LOC_Os10g35220, LOC_Os03g36000, LOC_Os04g20000, LOC_Os01g71010,
LOC_Os09g06900, LOC_Os11g05630, LOC_Os03g03790, LOC_Os02g43600, LOC_Os07g39780, LOC_Os05g23670, LOC_Os06g01220, LOC_Os09g29980, LOC_Os02g33660, LOC_Os07g07800, LOC_Os09g27060, LOC_Os09g38420, LOC_Os07g10030, LOC_Os07g16980, LOC_Os11g17940, LOC_Os07g44420, LOC_Os04g54720, LOC_Os05g42120, LOC_Os09g19210, LOC_Os06g07878, LOC_Os03g04560, LOC_Os05g16780, LOC_Os10g22970, LOC_Os12g20280, ChrUn.fgenesh.gene.34,
LOC_Os12g41130, LOC_Os02g21910, LOC_Os09g29930, LOC_Os11g35110, LOC_Os03g18440, LOC_Os12g02090, LOC_Os07g40750, LOC_Os06g10260, LOC_Os09g15590, LOC_Os05g38800, LOC_Os06g36750, LOC_Os02g13790, LOC_Os04g07380, LOC_Os11g18770, LOC_Os04g06430, LOC_Os11g27710, LOC_Os07g19120, LOC_Os03g58230, LOC_Os10g21574, LOC_Os10g17780, LOC_Os02g54230, LOC_Os07g08360, LOC_Os11g12600, LOC_Os05g34570, LOC_Os03g46560,
LOC_Os10g10904, LOC_Os05g39970, LOC_Os03g52470, LOC_Os06g44040, LOC_Os05g10625, LOC_Os12g39120, LOC_Os02g26530, LOC_Os01g65380, LOC_Os02g57360, LOC_Os12g32560, LOC_Os07g31270, LOC_Os07g44880, LOC_Os02g38990, LOC_Os07g13780, LOC_Os01g49480, LOC_Os09g33670, LOC_Os06g14230, LOC_Os11g22130, LOC_Os04g25270, LOC_Os06g06560, LOC_Os03g02010, LOC_Os11g36890, LOC_Os04g31960, LOC_Os08g33082, LOC_Os12g02660,
LOC_Os01g05289, LOC_Os05g34970, LOC_Os05g38090, LOC_Os10g03180, LOC_Os03g03800, LOC_Os01g13540, LOC_Os12g25120, LOC_Os08g15460, LOC_Os04g52940, LOC_Os02g43280, LOC_Os08g27630, LOC_Os01g46470, ChrUn.fgenesh.gene.71, LOC_Os07g36590, LOC_Os05g27590, LOC_Os01g16730, LOC_Os06g33400, LOC_Os05g13300, LOC_Os05g41900, LOC_Os01g05470, LOC_Os12g21500, LOC_Os11g05800, LOC_Os08g16914, LOC_Os12g11280, LOC_Os05g41380,
LOC_Os07g31490, LOC_Os10g35070, LOC_Os07g06410, LOC_Os01g16990, LOC_Os04g20590, LOC_Os09g13420, LOC_Os01g42470, LOC_Os09g37012, GSK4, LOC_Os08g23940, LOC_Os11g39430, LOC_Os07g41600, LOC_Os11g48064, LOC_Os04g30180, LOC_Os09g35960, LOC_Os02g05070, LOC_Os07g02080, LOC_Os10g20690, LOC_Os12g34796, LOC_Os06g45390, LOC_Os04g35070, LOC_Os11g47860, LOC_Os02g16390, LOC_Os05g04130, LOC_Os01g26280,
LOC_Os02g26370, LOC_Os01g71558, LOC_Os09g33950, LOC_Os06g36680, LOC_Os05g05960, LOC_Os08g04780, LOC_Os01g71720, LOC_Os01g42234, LOC_Os12g05060, LOC_Os03g07800, LOC_Os03g21720, LOC_Os05g23600, LOC_Os12g14140, LOC_Os08g42080, LOC_Os03g20070, LOC_Os12g26010, LOC_Os01g51380, LOC_Os08g28200, LOC_Os02g30560, LOC_Os05g45310, LOC_Os08g33290, LOC_Os08g37350, LOC_Os11g26070, LOC_Os01g23380, LOC_Os06g11120,
LOC_Os01g01302, LOC_Os03g59320, LOC_Os05g28290, LOC_Os12g06335, LOC_Os11g32480, LOC_Os03g46420, LOC_Os07g06250, LOC_Os11g24360, LOC_Os08g06810, LOC_Os04g35090, LOC_Os04g08792, LOC_Os02g07260, LOC_Os04g51890, LOC_Os08g35910, LOC_Os12g38100, LOC_Os01g17396, LOC_Os10g35360, LOC_Os03g60410, LOC_Os05g12500, LOC_Os04g04870, LOC_Os04g38870, LOC_Os05g42350, LOC_Os01g13760, LOC_Os10g23860, LOC_Os12g38440,
LOC_Os04g13800, LOC_Os05g43380, LOC_Os01g53820, LOC_Os05g36030, LOC_Os09g03190, LOC_Os04g20410, LOC_Os07g10870, LOC_Os08g06500, LOC_Os03g21710, LOC_Os08g30830, LOC_Os05g49120, LOC_Os12g01830, LOC_Os08g35920, LOC_Os12g15330, LOC_Os11g34330, LOC_Os07g15280, LOC_Os02g04010, LOC_Os03g05730, LOC_Os12g37660, LOC_Os03g49990, LOC_Os07g17640, LOC_Os02g27480, LOC_Os11g14370, LOC_Os05g19540, LOC_Os04g48250,
LOC_Os04g52560, LOC_Os07g20450, LOC_Os06g47450, LOC_Os01g55290, LOC_Os01g22100, LOC_Os05g11660, LOC_Os07g48090, LOC_Os10g21490, LOC_Os03g17270, LOC_Os07g07400, LOC_Os02g34310, LOC_Os03g02740, LOC_Os11g06690, LOC_Os03g50830, LOC_Os03g18720, LOC_Os12g08800, LOC_Os07g22610, LOC_Os08g37456, LOC_Os02g58220, LOC_Os04g10600, LOC_Os12g37920, LOC_Os01g16430, LOC_Os05g26140, LOC_Os05g34120, LOC_Os11g26060,
LOC_Os01g63970, LOC_Os07g13270, LOC_Os03g11140, LOC_Os05g45930, LOC_Os06g39590, LOC_Os10g05730, LOC_Os04g39570, LOC_Os07g41270, LOC_Os06g05860, LOC_Os10g42270, LOC_Os04g04180, LOC_Os11g10910, LOC_Os04g17100, LOC_Os03g30640, LOC_Os12g08400, LOC_Os02g17460, LOC_Os09g36300, LOC_Os02g40730, LOC_Os06g44450, LOC_Os12g32370, LOC_Os06g39140, LOC_Os12g31370, LOC_Os04g05120, LOC_Os06g13999, LOC_Os09g23850,
LOC_Os04g10214, LOC_Os04g40460, LOC_Os05g49350, LOC_Os07g37040, LOC_Os05g03600, LOC_Os06g19320, LOC_Os06g21880, LOC_Os07g48820, LOC_Os06g41110, LOC_Os09g32540, LOC_Os09g24320, LOC_Os04g33800, LOC_Os05g25810, LOC_Os06g41920, LOC_Os03g21980, LOC_Os11g42340, LOC_Os09g33450, LOC_Os08g17250, LOC_Os05g04050, LOC_Os08g05660, LOC_Os08g28230, LOC_Os01g55020, LOC_Os03g28910, LOC_Os08g36460, LOC_Os07g37410,
LOC_Os10g31760, LOC_Os10g32470, LOC_Os12g06330, LOC_Os12g08260, LOC_Os08g10560, LOC_Os03g58350, LOC_Os03g42210, LOC_Os11g06930, LOC_Os04g38390, LOC_Os10g34340, LOC_Os11g24610, LOC_Os05g39960, LOC_Os07g31940, LOC_Os06g29100, LOC_Os01g39100, LOC_Os01g61950, LOC_Os05g13560, LOC_Os11g09700, LOC_Os02g50380, LOC_Os05g23570, LOC_Os09g20340, LOC_Os10g36750, LOC_Os08g23810, LOC_Os08g29124, LOC_Os05g36360,
LOC_Os10g26070, LOC_Os11g34010, LOC_Os05g13390, LOC_Os11g06540, LOC_Os06g34540, LOC_Os01g60870, LOC_Os06g43870, LOC_Os05g15800, LOC_Os05g22630, LOC_Os10g42240, LOC_Os03g34096, LOC_Os06g36760, LOC_Os10g38570, LOC_Os03g33177, LOC_Os08g36920, LOC_Os03g57110, LOC_Os12g32930, LOC_Os08g30730, LOC_Os07g42200, LOC_Os03g20690, LOC_Os10g11680, LOC_Os10g39540, LOC_Os11g17930, LOC_Os02g27890, LOC_Os02g16290,
LOC_Os09g32690, LOC_Os03g34040, LOC_Os02g51140, LOC_Os02g15290, LOC_Os01g06340, LOC_Os01g22030, LOC_Os07g23680, LOC_Os11g01520, LOC_Os04g53850, LOC_Os05g45030, LOC_Os02g36749, LOC_Os05g23530, LOC_Os06g16620, LOC_Os07g42220, LOC_Os05g34510, LOC_Os01g39750, LOC_Os02g14160, LOC_Os09g28310, LOC_Os10g35110, LOC_Os01g25260, LOC_Os04g24130, LOC_Os08g39300, LOC_Os04g19684, LOC_Os10g35630, LOC_Os06g45570,
LOC_Os11g37540, LOC_Os12g41920, LOC_Os01g02860, LOC_Os05g05630, LOC_Os05g10840, LOC_Os01g53520, LOC_Os01g31590, LOC_Os05g07260, LOC_Os03g21759, LOC_Os02g23850, LOC_Os05g38750, LOC_Os05g27730, LOC_Os01g67220, LOC_Os03g62760, LOC_Os01g28000, LOC_Os05g30130, LOC_Os03g21830, LOC_Os04g16670, LOC_Os08g41370, LOC_Os03g22950, LOC_Os03g61600, LOC_Os12g12540, LOC_Os07g03780, LOC_Os06g31470, LOC_Os06g36770,
LOC_Os08g28870, LOC_Os07g27430, LOC_Os12g18780, LOC_Os02g06330, LOC_Os08g42610, LOC_Os05g26310, LOC_Os06g22120, LOC_Os08g08760, LOC_Os09g03540, LOC_Os02g24210, LOC_Os03g18800, LOC_Os05g40900, LOC_Os05g08550, LOC_Os08g10570, LOC_Os02g27180, LOC_Os06g20730, LOC_Os06g01750, LOC_Os08g26200, LOC_Os02g52810, LOC_Os02g17340, LOC_Os04g30370, LOC_Os06g06650, LOC_Os02g44360, LOC_Os10g39690, LOC_Os09g29070,
LOC_Os08g04620, LOC_Os01g32660, LOC_Os03g24320, LOC_Os02g15630, LOC_Os11g22720, LOC_Os06g35574, LOC_Os02g47440, LOC_Os08g01720, LOC_Os01g22850, LOC_Os06g14060, LOC_Os02g35590, LOC_Os06g13800, DCD1, LOC_Os01g40960, LOC_Os09g28100, LOC_Os04g29240, LOC_Os04g13930, LOC_Os05g07940, LOC_Os08g29780, LOC_Os09g13450, LOC_Os06g41770, ChrSy.fgenesh.gene.5, LOC_Os08g02560, LOC_Os09g07960, LOC_Os02g51070,
LOC_Os12g27550, LOC_Os08g02120, LOC_Os08g38450, LOC_Os11g29810, LOC_Os09g23700, LOC_Os06g31450, LOC_Os10g30890, LOC_Os02g31290, LOC_Os10g27120, LOC_Os05g46490, LOC_Os04g48440, LOC_Os05g26980, LOC_Os12g42600, LOC_Os01g67200, LOC_Os07g45360, LOC_Os03g17380, LOC_Os11g34150, LOC_Os07g30260, LOC_Os08g03060, LOC_Os05g05240, LOC_Os04g32580, LOC_Os06g40750, LOC_Os11g32090, LOC_Os05g25940, LOC_Os06g10450,
LOC_Os12g27770, LOC_Os03g32940, LOC_Os01g51370, LOC_Os10g42190, LOC_Os10g02140, LOC_Os10g05170, LOC_Os11g30410, LOC_Os03g24810, LOC_Os02g38470, LOC_Os10g34400, LOC_Os05g18480, LOC_Os07g08770, LOC_Os10g20210, LOC_Os11g42790, LOC_Os12g19100, LOC_Os10g28690, LOC_Os10g23884, LOC_Os07g42160, LOC_Os11g04190, LOC_Os02g46770, LOC_Os03g37570, LOC_Os01g52400, LOC_Os06g10660, LOC_Os06g48235, LOC_Os05g39500,
LOC_Os12g34460, LOC_Os07g33310, LOC_Os02g25890, LOC_Os02g41590, LOC_Os04g32020, LOC_Os07g48190, LOC_Os02g33290, LOC_Os08g21500, LOC_Os06g17610, LOC_Os03g41460, LOC_Os06g18100, LOC_Os10g09529, LOC_Os10g39932, LOC_Os09g01690, LOC_Os05g22430, LOC_Os02g30430, LOC_Os07g16920, LOC_Os12g27640, LOC_Os01g36810, LOC_Os01g21110, LOC_Os04g43650, LOC_Os07g29440, LOC_Os11g42450, LOC_Os06g13830, LOC_Os01g16714,
LOC_Os02g02720, LOC_Os11g04440, LOC_Os05g50654, LOC_Os10g32240, LOC_Os11g22040, LOC_Os07g07974, LOC_Os03g46910, LOC_Os08g14550, LOC_Os02g11820, LOC_Os05g16480, LOC_Os08g19210, LOC_Os07g23740, LOC_Os02g53290, LOC_Os01g54340, LOC_Os05g42370, LOC_Os04g51900, LOC_Os02g31950, LOC_Os02g19020, LOC_Os01g21340, LOC_Os12g17650, LOC_Os04g58180, LOC_Os03g51010, LOC_Os03g17000, LOC_Os10g25487, LOC_Os01g17020,
LOC_Os08g45180, LOC_Os01g57294, LOC_Os03g47500, LOC_Os07g36465, LOC_Os12g41250, LOC_Os02g05470, LOC_Os07g43970, LOC_Os11g42860, LOC_Os10g34390, LOC_Os07g14140, LOC_Os01g09950, LOC_Os06g49990, LOC_Os01g41540, LOC_Os06g23720, LOC_Os07g41220, LOC_Os05g34900, LOC_Os01g22150, LOC_Os04g39200, LOC_Os06g48760, LOC_Os12g28760, LOC_Os04g07350, LOC_Os12g37990, LOC_Os10g30280, LOC_Os01g53700, LOC_Os04g14360,
LOC_Os12g41350, LOC_Os08g35665, LOC_Os06g47130, LOC_Os01g68970, LOC_Os06g12400, LOC_Os06g06970, LOC_Os03g45070, LOC_Os01g50000, LOC_Os01g52720, LOC_Os12g39350, LOC_Os04g23970, LOC_Os03g38490, LOC_Os07g13590, LOC_Os04g36700, LOC_Os04g38510, LOC_Os07g48360, LOC_Os11g18880, LOC_Os04g42470, LOC_Os01g48140, LOC_Os06g38019, LOC_Os08g42110, LOC_Os11g01980, LOC_Os03g52870, LOC_Os02g08110, LOC_Os02g32440,
LOC_Os01g09350, LOC_Os07g05960, LOC_Os06g29490, LOC_Os02g10930, LOC_Os05g51430, LOC_Os06g42580, LOC_Os11g34790, LOC_Os05g51390, LOC_Os01g58410, LOC_Os04g50960, LOC_Os01g39340, LOC_Os10g30750, LOC_Os03g61610, LOC_Os02g12860, LOC_Os01g56700, LOC_Os10g41490, LOC_Os01g08860, LOC_Os08g17620, LOC_Os01g09360, LOC_Os08g29150, LOC_Os07g14670, LOC_Os04g31804, LOC_Os09g12310, LOC_Os06g16990, LOC_Os12g06430,
LOC_Os02g34910, LOC_Os11g14950, LOC_Os04g22680, LOC_Os01g43570, LOC_Os01g59030, LOC_Os11g10400, LOC_Os05g50400, LOC_Os09g26240, LOC_Os04g31340, LOC_Os08g30740, LOC_Os06g01290, LOC_Os01g60050, LOC_Os05g45290, LOC_Os03g30790, LOC_Os03g44200, LOC_Os11g34824, LOC_Os03g08850, LOC_Os08g34560, LOC_Os05g38300, LOC_Os06g43875, LOC_Os05g17780, LOC_Os01g25210, LOC_Os02g50600, LOC_Os01g15979, LOC_Os05g38790,
LOC_Os01g30980, LOC_Os10g07460, LOC_Os11g41580, LOC_Os01g49870, LOC_Os09g01200, LOC_Os05g48440, LOC_Os01g41870, LOC_Os05g41300, LOC_Os03g20280, LOC_Os02g40680, LOC_Os03g07810, LOC_Os12g13410, LOC_Os11g29850, LOC_Os02g02400, LOC_Os11g36570, LOC_Os03g40040, LOC_Os03g28389, LOC_Os10g03700, LOC_Os10g07340, LOC_Os12g01970, LOC_Os11g29930, LOC_Os01g07364, LOC_Os05g50970, LOC_Os01g70570, LOC_Os07g39570,
LOC_Os04g05300, LOC_Os03g56800, LOC_Os01g32849, LOC_Os03g53800, LOC_Os10g03420, LOC_Os08g04790, LOC_Os07g17770, LOC_Os01g67340, LOC_Os10g33855, LOC_Os03g62550, LOC_Os12g36890, LOC_Os07g41740, LOC_Os02g15370, LOC_Os11g05460, LOC_Os03g19030, LOC_Os05g49940, LOC_Os05g02690, LOC_Os05g23180, LOC_Os05g05940, LOC_Os11g24900, LOC_Os11g38900, LOC_Os01g39040, LOC_Os02g33100, LOC_Os01g10010, LOC_Os05g27100,
LOC_Os07g43390, LOC_Os06g38960, LOC_Os01g39600, LOC_Os03g33328, LOC_Os04g55860, LOC_Os04g05010, LOC_Os07g13990, LOC_Os07g33898, LOC_Os10g01580, LOC_Os03g21050, LOC_Os06g48130, LOC_Os07g18140, LOC_Os04g52670, LOC_Os04g18900, LOC_Os01g59680, LOC_Os03g30400, LOC_Os12g02589, LOC_Os09g33820, LOC_Os01g55710, LOC_Os01g69060, LOC_Os01g43430, LOC_Os02g01340, LOC_Os02g10470, LOC_Os08g12550, LOC_Os06g08154,
LOC_Os12g39200, LOC_Os05g34914, LOC_Os08g22980, LOC_Os06g04070, LOC_Os07g29420, LOC_Os12g29580, LOC_Os11g47750, LOC_Os02g12490, LOC_Os07g33170, LOC_Os12g37890, LOC_Os01g19780, LOC_Os06g34420, LOC_Os08g42370, LOC_Os01g15350, LOC_Os12g08740, LOC_Os07g28410, LOC_Os01g04850, LOC_Os09g37910, LOC_Os10g21440, LOC_Os03g47030, LOC_Os11g38840, LOC_Os02g32780, LOC_Os03g55150, LOC_Os01g61720, LOC_Os08g16730,
LOC_Os03g21900, LOC_Os04g45040, LOC_Os01g33900, LOC_Os03g19870, LOC_Os10g07990, LOC_Os10g23890, LOC_Os01g09660, LOC_Os10g25830, LOC_Os10g10020, LOC_Os07g43210, LOC_Os01g42700, LOC_Os01g56180, LOC_Os03g59590, LOC_Os01g69930, LOC_Os07g30650, LOC_Os07g46150, LOC_Os08g41880, LOC_Os07g40660, LOC_Os10g12240, LOC_Os04g46360, LOC_Os11g30570, LOC_Os01g18310, LOC_Os03g07070, LOC_Os01g71330, LOC_Os04g33590,
LOC_Os11g28380, LOC_Os11g07280, LOC_Os12g35050, LOC_Os05g35460, LOC_Os07g39990, LOC_Os03g12064, LOC_Os02g18910, LOC_Os05g46560, LOC_Os02g40170, LOC_Os03g52940, LOC_Os01g30990, LOC_Os02g42900, LOC_Os03g24090, LOC_Os12g06270, LOC_Os03g45770, LOC_Os03g01850, LOC_Os01g09440, LOC_Os01g29550, LOC_Os07g48840, LOC_Os01g64780, LOC_Os02g27450, LOC_Os12g43060, LOC_Os03g31090, LOC_Os04g55290, LOC_Os07g16540,
LOC_Os10g26620, LOC_Os10g30220, LOC_Os02g32630, LOC_Os09g04050, LOC_Os01g19548, LOC_Os08g42180, LOC_Os12g10030, LOC_Os02g43310, LOC_Os07g02910, LOC_Os05g14840, LOC_Os01g71300, LOC_Os07g27540, LOC_Os04g35160, LOC_Os07g19030, LOC_Os06g04630, LOC_Os05g09460, LOC_Os11g38250, LOC_Os12g40830, LOC_Os04g41150, LOC_Os11g28480, LOC_Os04g07470, LOC_Os03g36640, LOC_Os12g15990, LOC_Os06g13590, LOC_Os03g50364,
LOC_Os05g30960, LOC_Os09g26700, LOC_Os10g33430, LOC_Os07g09990, LOC_Os05g38710, LOC_Os04g50790, LOC_Os06g41540, LOC_Os04g13280, LOC_Os02g07690, LOC_Os05g02580, LOC_Os08g21280, LOC_Os04g22570, LOC_Os11g36260, LOC_Os01g42800, LOC_Os05g26260, LOC_Os06g22610, LOC_Os02g07480, LOC_Os03g22350, LOC_Os07g04690, LOC_Os08g20390, LOC_Os01g18340, LOC_Os05g13620, LOC_Os03g55389, LOC_Os07g36170, LOC_Os08g33440,
LOC_Os07g47910, LOC_Os06g44940, LOC_Os06g49330, LOC_Os02g52510, LOC_Os02g57400, LOC_Os01g57920, LOC_Os06g51260, LOC_Os04g20650, LOC_Os04g05940, LOC_Os03g21060, LOC_Os03g06520, LOC_Os01g06380, LOC_Os02g16340, LOC_Os01g62360, LOC_Os06g08740, LOC_Os04g47550, LOC_Os06g19460, LOC_Os07g27110, LOC_Os05g08120, LOC_Os08g43160, LOC_Os03g62560, LOC_Os08g23130, LOC_Os05g07130, LOC_Os07g32570, LOC_Os06g14440,
LOC_Os05g41450, LOC_Os11g02600, LOC_Os12g24040, LOC_Os07g33760, LOC_Os05g27200, LOC_Os04g06380, LOC_Os11g02840, LOC_Os01g71780, LOC_Os08g17900, LOC_Os03g16718, LOC_Os12g40920, LOC_Os12g26050, LOC_Os04g54240, LOC_Os11g08470, LOC_Os04g52420, LOC_Os07g10254, LOC_Os02g14855, LOC_Os10g05050, LOC_Os12g18190, LOC_Os09g16130, LOC_Os02g33120, LOC_Os01g49570, LOC_Os08g25230, LOC_Os02g57610, LOC_Os01g24410,
LOC_Os11g25600, LOC_Os12g42550, LOC_Os09g19840, LOC_Os02g03580, LOC_Os02g13300, LOC_Os01g49240, LOC_Os05g45320, LOC_Os12g14360, LOC_Os04g42130, LOC_Os10g39930, LOC_Os01g62420, LOC_Os09g06300, LOC_Os11g39890
